Pathway: alpha-Linolenic acid metabolism - Actinoplanes oblitus
KEGG pathway aou00592
Organism: Actinoplanes oblitus (Prokaryotes > Bacteria > Actinomycetota > Actinoplanes)
The steps and any description are KEGG's general ones. This genome's genes are matched to them by orthology.
Only part of this genome's gene assignments is listed here.
Class: Metabolism > Lipid metabolism

[Reactions]
- OPC8-CoA => trans-2-Enoyl-OPC8-CoA. OPC8-CoA + FAD <=> trans-2-Enoyl-OPC8-CoA + FADH2 (R07888, EC 1.3.3.6). Catalysed by acyl-CoA oxidase: ACTOB_006154.
- 3-Oxo-OPC8-CoA => OPC6-CoA. OPC6-CoA + Acetyl-CoA <=> CoA + 3-Oxo-OPC8-CoA (R07891, EC 2.3.1.16). Catalysed by acetyl-CoA acyltransferase: ACTOB_004136, ACTOB_004182, ACTOB_004583, ACTOB_007377.
- OPC6-CoA => trans-2-Enoyl-OPC6-CoA. OPC6-CoA + FAD <=> trans-2-Enoyl-OPC6-CoA + FADH2 (R07892, EC 1.3.3.6). Catalysed by acyl-CoA oxidase: ACTOB_006154.
- 3-Oxo-OPC6-CoA => OPC4-CoA. OPC4-CoA + Acetyl-CoA <=> CoA + 3-Oxo-OPC6-CoA (R07895, EC 2.3.1.16). Catalysed by acetyl-CoA acyltransferase: ACTOB_004136, ACTOB_004182, ACTOB_004583, ACTOB_007377.
- OPC4-CoA => trans-2-Enoyl-OPC4-CoA. OPC4-CoA + FAD <=> trans-2-Enoyl-OPC4-CoA + FADH2 (R07896, EC 1.3.3.6). Catalysed by acyl-CoA oxidase: ACTOB_006154.
- 3-Oxo-OPC4-CoA => (+)-7-Isojasmonic acid CoA. (+)-7-Isojasmonic acid CoA + Acetyl-CoA <=> CoA + 3-Oxo-OPC4-CoA (R07899, EC 2.3.1.16). Catalysed by acetyl-CoA acyltransferase: ACTOB_004136, ACTOB_004182, ACTOB_004583, ACTOB_007377.
